A KEGG organism pathway
Organism: Serpula lacrymans (Eukaryotes > Fungi > Basidiomycetes > Agaricomycetes)
Genes are placed on KEGG's reference pathway by orthology. The organism may not use every step.
Only part of this genome's gene assignments is listed here.

Reaction sequence 1:
1) Palmitoyl-CoA => 3-Dehydrosphinganine. Palmitoyl-CoA + L-Serine <=> 3-Dehydrosphinganine + CoA + CO2 (R01281, EC 2.3.1.50). Catalysed by serine palmitoyltransferase: SERLADRAFT_360930, SERLADRAFT_463879.
2) 3-Dehydrosphinganine => Sphinganine. Sphinganine + NADP+ <=> 3-Dehydrosphinganine + NADPH + H+ (R02978, EC 1.1.1.102). Catalysed by 3-dehydrosphinganine reductase: SERLADRAFT_380922.
3) Sphinganine => Dihydroceramide. Acyl-CoA + Sphinganine <=> CoA + Dihydroceramide (R06517, EC 2.3.1.297). Catalysed by very-long-chain ceramide synthase: SERLADRAFT_461036, SERLADRAFT_461309.
4) Dihydroceramide => N-Acylsphingosine. Dihydroceramide + 2 Ferrocytochrome b5 + Oxygen + 2 H+ <=> N-Acylsphingosine + 2 Ferricytochrome b5 + 2 H2O (R06519, EC 1.14.19.17). Catalysed by sphingolipid 4-desaturase/C4-monooxygenase: SERLADRAFT_457090.
5) N-Acylsphingosine => Sphingosine. N-Acylsphingosine + H2O <=> Fatty acid + Sphingosine (R01494, EC 3.5.1.23). Catalysed by neutral ceramidase: SERLADRAFT_462762.

Reaction sequence 2:
1) Sphingosine => Sphingosine 1-phosphate. Sphingosine + ATP <=> Sphingosine 1-phosphate + ADP (R01926, EC 2.7.1.91). Catalysed by sphingosine kinase: SERLADRAFT_473900.
2) Sphingosine 1-phosphate => Ethanolamine phosphate. Sphingosine 1-phosphate <=> Ethanolamine phosphate + Hexadecenal (R06516, EC 4.1.2.27). Catalysed by sphinganine-1-phosphate aldolase: SERLADRAFT_466391.

Further reactions:
- N-Acylsphingosine => Glucosylceramide. UDP-glucose + N-Acylsphingosine <=> UDP + Glucosylceramide (R01497, EC 2.4.1.80). Catalysed by ceramide glucosyltransferase: SERLADRAFT_353535.
- Dihydroceramide => Sphinganine. Dihydroceramide + H2O <=> Fatty acid + Sphinganine (R06518, EC 3.5.1.23). Catalysed by neutral ceramidase: SERLADRAFT_462762.
- Sphinganine => Sphinganine 1-phosphate. ATP + Sphinganine <=> ADP + Sphinganine 1-phosphate (R02976, EC 2.7.1.91). Catalysed by sphingosine kinase: SERLADRAFT_473900.
- Sphinganine 1-phosphate => Ethanolamine phosphate. Sphinganine 1-phosphate <=> Ethanolamine phosphate + Hexadecanal (R02464, EC 4.1.2.27). Catalysed by sphinganine-1-phosphate aldolase: SERLADRAFT_466391.
- Sphinganine 1-phosphate => Sphinganine. Sphinganine 1-phosphate + H2O <=> Sphinganine + Orthophosphate (R06520, EC 3.1.3.4, 3.1.3.-). Catalysed by dihydrosphingosine 1-phosphate phosphatase: SERLADRAFT_445285.
- Sphinganine => Phytosphingosine. Sphinganine + 2 Ferrocytochrome b5 + Oxygen + 2 H+ <=> Phytosphingosine + 2 Ferricytochrome b5 + H2O (R06525, EC 1.14.18.5). Catalysed by sphinganine C4-monooxygenase: SERLADRAFT_472811.
- Phytosphingosine => Phytoceramide. C26-CoA + Phytosphingosine <=> CoA + Phytoceramide (R06527, EC 2.3.1.297). Catalysed by very-long-chain ceramide synthase: SERLADRAFT_461036, SERLADRAFT_461309.
- Phytoceramide => Phytosphingosine. Phytoceramide + H2O <=> Fatty acid + Phytosphingosine (R06528, EC 3.5.1.23). Catalysed by neutral ceramidase: SERLADRAFT_462762.
- Dihydroceramide => Phytoceramide. Dihydroceramide + 2 Ferrocytochrome b5 + Oxygen + 2 H+ <=> Phytoceramide + 2 Ferricytochrome b5 + H2O (R06526, EC 1.14.18.5). Catalysed by sphinganine C4-monooxygenase: SERLADRAFT_472811.
- Sphingomyelin => N-Acylsphingosine. Sphingomyelin + H2O <=> N-Acylsphingosine + Choline phosphate (R02541, EC 3.1.4.12). Catalysed by sphingomyelin phosphodiesterase: SERLADRAFT_453065; sphingomyelin phosphodiesterase 2: SERLADRAFT_355021.
- Digalactosylceramide => Galactosylceramide. Digalactosylceramide + H2O <=> Galactosylceramide + D-Galactose (R04019, EC 3.2.1.22). Catalysed by alpha-galactosidase: SERLADRAFT_439461, SERLADRAFT_457293, SERLADRAFT_457299.
- Gangliotriaosylceramide-II3 sulfate => Lactosylceramide sulfate. Gangliotriaosylceramide-II3 sulfate + H2O <=> Lactosylceramide sulfate + N-Acetyl-D-galactosamine (R12963, EC 3.2.1.52). Catalysed by hexosaminidase: SERLADRAFT_361860, SERLADRAFT_470075.
- Globoside => alpha-D-Galactosyl-(1->4)-beta-D-galactosyl-(1->4)-beta-D-glucosyl-(1<->1)-ceramide. alpha-D-Galactosyl-(1->4)-beta-D-galactosyl-(1->4)-beta-D-glucosyl-(1<->1)-ceramide + N-Acetyl-D-galactosamine <=> Globoside + H2O (R04184, EC 3.2.1.52). Catalysed by hexosaminidase: SERLADRAFT_361860, SERLADRAFT_470075.
- alpha-D-Galactosyl-(1->4)-beta-D-galactosyl-(1->4)-beta-D-glucosyl-(1<->1)-ceramide => Lactosylceramide. alpha-D-Galactosyl-(1->4)-beta-D-galactosyl-(1->4)-beta-D-glucosyl-(1<->1)-ceramide + H2O <=> D-Galactose + Lactosylceramide (R03618, EC 3.2.1.22). Catalysed by alpha-galactosidase: SERLADRAFT_439461, SERLADRAFT_457293, SERLADRAFT_457299.
- N-Acetyl-D-galactosaminyl-(N-acetylneuraminyl)-D-galactosyl-D-glucosylceramide => GM3. N-Acetyl-D-galactosaminyl-(N-acetylneuraminyl)-D-galactosyl-D-glucosylceramide + H2O <=> GM3 + N-Acetyl-D-galactosamine (R04586, EC 3.2.1.52). Catalysed by hexosaminidase: SERLADRAFT_361860, SERLADRAFT_470075.
- GA2 => Lactosylceramide. GA2 + H2O <=> Lactosylceramide + N-Acetyl-D-galactosamine (R03492, EC 3.2.1.52). Catalysed by hexosaminidase: SERLADRAFT_361860, SERLADRAFT_470075.

The pathway described above: Sphingolipid metabolism - Serpula lacrymans
KEGG pathway sla00600
Class: Metabolism > Lipid metabolism

Modules complete in this genome:
- Sphingosine biosynthesis (M00099)
- Sphingosine degradation (M00100)
- Ceramide biosynthesis (M00094)
